Organism: Ceratophyllum demersum
Source: MapMan bin assignment (PLAZA 5.0)

Genes assigned to this bin (1):
- CDE02G2847

MapMan bin: Protein biosynthesis > organelle machinery > plastidial ribosome > small ribosomal subunit proteome > component psRPS7
Identifier: 17.7.2.2.7
Parent bin: Protein biosynthesis > organelle machinery > plastidial ribosome > small ribosomal subunit proteome
